Organism: Anabaena cylindrica PCC 7122. Proteins placed by automatic annotation (unreviewed entries).

Member: glucosamine-1-phosphate N-acetyltransferase (EC 2.3.1.157); UDP-N-acetylglucosamine diphosphorylase (EC 2.7.7.23). Genes: glmU (Anacy_5533, K9ZR50)
  alpha-D-glucosamine 1-phosphate + acetyl-CoA = N-acetyl-alpha-D-glucosamine 1-phosphate + CoA + H(+) [RHEA:13725]
  N-acetyl-alpha-D-glucosamine 1-phosphate + UTP + H(+) = UDP-N-acetyl-alpha-D-glucosamine + diphosphate [RHEA:13509]
Member: UDP-3-O-(3-hydroxymyristoyl)glucosamine N-acyltransferase (EC 2.3.1.191). Genes: lpxD (Anacy_3219, K9ZJ94)
  a UDP-3-O-[(3R)-3-hydroxyacyl]-alpha-D-glucosamine + a (3R)-hydroxyacyl-[ACP] = a UDP-2-N,3-O-bis[(3R)-3-hydroxyacyl]-alpha-D-glucosamine + holo-[ACP] + H(+) [RHEA:53836]

Pathway: LPS lipid A biosynthesis (bacterial outer membrane biogenesis) in Anabaena cylindrica PCC 7122.
